Polyunsaturated fatty acid biosynthesis in Edolisoma coerulescens

Class: Lipid metabolism. Proteins placed by automatic annotation (unreviewed entries).

Other members. Genes: Fads1_0 (EDOCOE_R10386, A0A7K9N3Z3), Fads1_1 (EDOCOE_R10387, A0A7K9N541)
